Organism: Angiostrongylus cantonensis. Proteins placed by automatic annotation (unreviewed entries).

Member: alpha-1,3-mannosyl-glycoprotein 2-beta-N-acetylglucosaminyltransferase (EC 2.4.1.101). Genes: A0A0K0CWD7, A0A0K0D660, A0A0K0DK14
  N(4)-(alpha-D-Man-(1->3)-[alpha-D-Man-(1->3)-[alpha-D-Man-(1->6)]-alpha-D-Man-(1->6)]-beta-D-Man-(1->4)-beta-D-GlcNAc-(1->4)-beta-D-GlcNAc)-L-asparaginyl-[protein] (N-glucan mannose isomer 5A1,2) + UDP-N-acetyl-alpha-D-glucosamine = N(4)-{beta-D-GlcNAc-(1->2)-alpha-D-Man-(1->3)-[alpha-D-Man-(1->3)-[alpha-D-Man-(1->6)]-alpha-D-Man-(1->6)]-beta-D-Man-(1->4)-beta-D-GlcNAc-(1->4)-beta-D-GlcNAc}-L-asparaginyl-[protein] + UDP + H(+) [RHEA:11456]
Member: alpha-1,6-mannosyl-glycoprotein 2-beta-N-acetylglucosaminyltransferase (EC 2.4.1.143). Genes: A0A0K0CX79
  an N(4)-{beta-D-GlcNAc-(1->2)-alpha-D-Man-(1->3)-[alpha-D-Man-(1->6)]-beta-D-Man-(1->4)-beta-D-GlcNAc-(1->4)-beta-D-GlcNAc}-L-asparaginyl-[protein] + UDP-N-acetyl-alpha-D-glucosamine = N(4)-{beta-D-GlcNAc-(1->2)-alpha-D-Man-(1->3)-[beta-D-GlcNAc-(1->2)-alpha-D-Man-(1->6)]-beta-D-Man-(1->4)-beta-D-GlcNAc-(1->4)-beta-D-GlcNAc}-L-asparaginyl-[protein] + UDP + H(+) [RHEA:12941]
Member: UDP-N-acetylglucosamine--dolichyl-phosphate N-acetylglucosaminephosphotransferase (EC 2.7.8.15). Genes: A0A158P9I8
  a di-trans,poly-cis-dolichyl phosphate + UDP-N-acetyl-alpha-D-glucosamine = an N-acetyl-alpha-D-glucosaminyl-diphospho-di-trans,poly-cis-dolichol + UMP [RHEA:13289]
Member: alpha-1,6-mannosyl-glycoprotein 6-beta-N-acetylglucosaminyltransferase (EC 2.4.1.155). Genes: A0A158PB83
  N(4)-{beta-D-GlcNAc-(1->2)-[beta-D-GlcNAc-(1->4)]-alpha-D-Man-(1->3)-[beta-D-GlcNAc-(1->2)-alpha-D-Man-(1->6)]-beta-D-Man-(1->4)-beta-D-GlcNAc-(1->4)-beta-D-GlcNAc}-L-asparaginyl-[protein] + UDP-N-acetyl-alpha-D-glucosamine = N(4)-{beta-D-GlcNAc-(1->2)-[beta-D-GlcNAc-(1->4)]-alpha-D-Man-(1->3)-[beta-D-GlcNAc-(1->2)-[beta-D-GlcNAc-(1->6)]-alpha-D-Man-(1->6)]-beta-D-Man-(1->4)-beta-D-GlcNAc-(1->4)-beta-D-GlcNAc}-L-asparaginyl-[protein] + UDP + H(+) [RHEA:16921]
Member: dolichyl-diphosphooligosaccharide--protein glycotransferase (EC 2.4.99.18). Genes: A0A0K0DBF2
  a di-trans,poly-cis-dolichyl diphosphooligosaccharide + L-asparaginyl-[protein] = N(4)-(oligosaccharide-(1->4)-N-acetyl-beta-D-glucosaminyl-(1->4)-N-acetyl-beta-D-glucosaminyl)-L-asparaginyl-[protein] + a di-trans,poly-cis-dolichyl diphosphate + H(+) [RHEA:22980]
Member: galactosylgalactosylxylosylprotein 3-beta-glucuronosyltransferase (EC 2.4.1.135). Genes: A0A0K0D2W4, A0A0K0DJF8, A0A0K0DMT6, A0A158PBV0
  3-O-(beta-D-galactosyl-(1->3)-beta-D-galactosyl-(1->4)-beta-D-xylosyl)-L-seryl-[protein] + UDP-alpha-D-glucuronate = 3-O-(beta-D-GlcA-(1->3)-beta-D-Gal-(1->3)-beta-D-Gal-(1->4)-beta-D-Xyl)-L-seryl-[protein] + UDP + H(+) [RHEA:24168]
Member: GDP-Man:Man1GlcNAc2-PP-dolichol alpha-1,3-mannosyltransferase (EC 2.4.1.132); GDP-Man:Man2GlcNAc2-PP-dolichol alpha-1,6-mannosyltransferase (EC 2.4.1.257). Genes: A0A0K0D3S9, A0A158P710
  a beta-D-Man-(1->4)-beta-D-GlcNAc-(1->4)-alpha-D-GlcNAc-diphospho-di-trans,poly-cis-dolichol + GDP-alpha-D-mannose = an alpha-D-Man-(1->3)-beta-D-Man-(1->4)-beta-D-GlcNAc-(1->4)-alpha-D-GlcNAc-diphospho-di-trans,poly-cis-dolichol + GDP + H(+) [RHEA:29515]
  an alpha-D-Man-(1->3)-beta-D-Man-(1->4)-beta-D-GlcNAc-(1->4)-alpha-D-GlcNAc-diphospho-di-trans,poly-cis-dolichol + GDP-alpha-D-mannose = an alpha-D-Man-(1->3)-[alpha-D-Man-(1->6)]-beta-D-Man-(1->4)-beta-D-GlcNAc-(1->4)-alpha-D-GlcNAc-diphospho-di-trans,poly-cis-dolichol + GDP + H(+) [RHEA:29519]
Member: dolichyl-P-Man:Man7GlcNAc2-PP-dolichol alpha-1,6-mannosyltransferase (EC 2.4.1.260). Genes: A0A0K0DFD0
  an alpha-D-Man-(1->2)-alpha-D-Man-(1->2)-alpha-D-Man-(1->3)-[alpha-D-Man-(1->2)-alpha-D-Man-(1->3)-alpha-D-Man-(1->6)]-beta-D-Man-(1->4)-beta-D-GlcNAc-(1->4)-alpha-D-GlcNAc-diphospho-di-trans,poly-cis-dolichol + a di-trans,poly-cis-dolichyl beta-D-mannosyl phosphate = an alpha-D-Man-(1->2)-alpha-D-Man-(1->2)-alpha-D-Man-(1->3)-[alpha-D-Man-(1->2)-alpha-D-Man-(1->3)-[alpha-D-Man-(1->6)]-alpha-D-Man-(1->6)]-beta-D-Man-(1->4)-beta-D-GlcNAc-(1->4)-alpha-D-GlcNAc-diphospho-di-trans,poly-cis-dolichol + a di-trans,poly-cis-dolichyl phosphate + H(+) [RHEA:29535]
Member: dolichyl-phosphate-mannose--protein mannosyltransferase (EC 2.4.1.109). Genes: A0A0K0DAK2
  a di-trans,poly-cis-dolichyl beta-D-mannosyl phosphate + L-threonyl-[protein] = 3-O-(alpha-D-mannosyl)-L-threonyl-[protein] + a di-trans,poly-cis-dolichyl phosphate + H(+) [RHEA:53396]
  a di-trans,poly-cis-dolichyl beta-D-mannosyl phosphate + L-seryl-[protein] = 3-O-(alpha-D-mannosyl)-L-seryl-[protein] + a di-trans,poly-cis-dolichyl phosphate + H(+) [RHEA:17377]
Member: peptide-O-fucosyltransferase (EC 2.4.1.221). Genes: A0A158P8Z3
  L-threonyl-[protein] + GDP-beta-L-fucose = 3-O-(alpha-L-fucosyl)-L-threonyl-[protein] + GDP + H(+) [RHEA:70491]
  L-seryl-[protein] + GDP-beta-L-fucose = 3-O-(alpha-L-fucosyl)-L-seryl-[protein] + GDP + H(+) [RHEA:63644]
Member: polyprenal reductase (EC 1.3.1.94). Genes: A0A0K0DES8
  a di-trans,poly-cis-dolichal + NADP(+) = a di-trans,poly-cis-polyprenal + NADPH + H(+) [RHEA:80727]
Other members. Genes: A0A0K0CUK7, A0A0K0CV36, A0A0K0CXY1, A0A0K0CZZ4, A0A0K0D0I7, A0A0K0D126, A0A0K0D916, A0A0K0D9V6, A0A0K0DC55, A0A0K0DCB0, A0A0K0DE17, A0A0K0DEM7, A0A0K0DFT8, A0A0K0DH45, A0A0K0DH74, A0A0K0DH75, A0A0K0DHI2, A0A0K0DHN3, A0A0K0DID4, A0A0K0DJI5, A0A0K0DL81, A0A0K0DMS9, A0A158P638, A0A158P6B3, A0A158P7R4, A0A158P838, A0A158P969, A0A158PBN6, A0A158PCV4

Pathway: protein glycosylation (protein modification) in Angiostrongylus cantonensis.
